Secondary metabolism > terpenoids > methylerythritol phosphate (MEP) pathway > 1-deoxy-D-xylulose 5-phosphate synthase (DXS)
Amborella trichopoda, MapMan bin assignment (PLAZA 5.0)

Identifier: 9.1.2.2
Parent bin: Secondary metabolism > terpenoids > methylerythritol phosphate (MEP) pathway

Genes assigned to this bin (4):
ATR0580G266, ATR0706G160, ATR0716G058, ATR0767G264
